One subsystem of AGORA2 Paraprevotella xylaniphila YIT 11841, a genome-scale metabolic model of Paraprevotella xylaniphila YIT 11841, version 2.01: 18 reactions and 4 genes.
Reactions are grouped by the subsystem they have in other AGORA2 strains.

- L-alanyl-L-aspartate + H2O <-> L-alanine + L-aspartate in the cytoplasm. Hydrolysis of L-alanyl-L-aspartate (EC 3.4.11.23), encoded by g.3278.peg.1198 or g.3278.peg.2309 or g.3278.peg.1141 or g.3278.peg.2163.
- L-alanyl-L-glutamine + H2O <-> L-alanine + L-glutamine in the cytoplasm. Hydrolysis of L-alanyl-L-glutamine (EC 3.4.11.23), encoded by g.3278.peg.1198 or g.3278.peg.2309 or g.3278.peg.2163 or g.3278.peg.1141.
- L-alanyl-L-glutamate + H2O <-> L-alanine + L-glutamate in the cytoplasm. Hydrolysis of L-alanyl-L-glutamate (EC 3.4.11.23), encoded by g.3278.peg.1198 or g.3278.peg.2309 or g.3278.peg.1141 or g.3278.peg.2163.
- L-alanylglycine + H2O <-> L-alanine + Glycine in the cytoplasm. Hydrolysis of L-alanylglycine (EC 3.4.11.23), encoded by g.3278.peg.2309 or g.3278.peg.1198 or g.3278.peg.2163 or g.3278.peg.1141.
- L-alanyl-L-histidine + H2O <-> L-alanine + L-histidine in the cytoplasm. Hydrolysis of L-alanyl-L-histidine (EC 3.4.11.23), encoded by g.3278.peg.2309 or g.3278.peg.1198 or g.3278.peg.1141 or g.3278.peg.2163.
- L-alanyl-L-leucine + H2O <-> L-alanine + L-leucine in the cytoplasm. Hydrolysis of L-alanyl-L-leucine (EC 3.4.11.23), encoded by g.3278.peg.2309 or g.3278.peg.1198 or g.3278.peg.1141 or g.3278.peg.2163.
- L-alanyl-L-threonine + H2O <-> L-alanine + L-threonine in the cytoplasm. Hydrolysis of L-alanyl-L-threonine (EC 3.4.11.23), encoded by g.3278.peg.2309 or g.3278.peg.1198 or g.3278.peg.1141 or g.3278.peg.2163.
- H2O + L-methionyl-L-alanine <-> L-alanine + L-methionine in the cytoplasm. Hydrolysis of L-methionyl-L-alanine (EC 3.4.11.23), encoded by g.3278.peg.2309 or g.3278.peg.1198 or g.3278.peg.2163 or g.3278.peg.1141.
- Glycyl-L-methionine + H2O <-> Glycine + L-methionine in the cytoplasm. Hydrolysis of Glycyl-L-methionine (EC 3.4.11.23), encoded by g.3278.peg.2309 or g.3278.peg.1198 or g.3278.peg.2163 or g.3278.peg.1141.
- Glycyl-L-asparagine + H2O <-> L-asparagine + Glycine in the cytoplasm. Hydrolysis of Glycyl-L-asparagine (EC 3.4.11.23), encoded by g.3278.peg.1198 or g.3278.peg.2309 or g.3278.peg.2163 or g.3278.peg.1141.
- Glycyl-L-aspartate + H2O <-> L-aspartate + Glycine in the cytoplasm. Hydrolysis of Glycyl-L-aspartate (EC 3.4.11.23), encoded by g.3278.peg.2309 or g.3278.peg.1198 or g.3278.peg.1141 or g.3278.peg.2163.
- Glycyl-L-glutamine + H2O <-> L-glutamine + Glycine in the cytoplasm. Hydrolysis of Glycyl-L-glutamine (EC 3.4.11.23), encoded by g.3278.peg.2309 or g.3278.peg.1198 or g.3278.peg.1141 or g.3278.peg.2163.
- Glycyl-L-glutamate + H2O <-> L-glutamate + Glycine in the cytoplasm. Hydrolysis of Glycyl-L-glutamate (EC 3.4.11.23), encoded by g.3278.peg.2309 or g.3278.peg.1198 or g.3278.peg.1141 or g.3278.peg.2163.
- Glycylleucine + H2O <-> Glycine + L-leucine in the cytoplasm. Hydrolysis of Glycylleucine (EC 3.4.11.2), encoded by g.3278.peg.1198 or g.3278.peg.2309 or g.3278.peg.1141 or g.3278.peg.2163.
- Glycylphenylalanine + H2O <-> Glycine + L-phenylalanine in the cytoplasm. Hydrolysis of Glycylphenylalanine (EC 3.4.11.2), encoded by g.3278.peg.1198 or g.3278.peg.2309 or g.3278.peg.1141 or g.3278.peg.2163.
- Glycylproline + H2O <-> Glycine + L-proline in the cytoplasm. Hydrolysis of Prolylglycine (EC 3.4.13.18), encoded by g.3278.peg.1198 or g.3278.peg.2309 or g.3278.peg.1141 or g.3278.peg.2163.
- Glycyl-L-tyrosine + H2O <-> Glycine + L-tyrosine in the cytoplasm. Hydrolysis of Glycyl-L-tyrosine (EC 3.4.11.23), encoded by g.3278.peg.2309 or g.3278.peg.1198 or g.3278.peg.2163 or g.3278.peg.1141.
- Gly-Cys + H2O -> L-cysteine + Glycine in the cytoplasm. Gly-Cys aminopeptidase, encoded by g.3278.peg.1198 or g.3278.peg.2309 or g.3278.peg.1141 or g.3278.peg.2163.

Genes: g.3278.peg.1198, g.3278.peg.2309, g.3278.peg.1141, g.3278.peg.2163

Subsystem: Peptide metabolism